# Pyrimidine metabolism - Olea europaea var. sylvestris (wild olive)
KEGG pathway oeu00240
Organism: Olea europaea var. sylvestris (wild olive) (Eukaryotes > Plants > Eudicots > Olive family)
The steps and any description are KEGG's general ones. This genome's genes are matched to them by orthology.
Class: Metabolism > Nucleotide metabolism

Pyrimidine degradation, uracil => beta-alanine, thymine => 3-aminoisobutanoate (module M00046, complete in this genome):
(1) Uracil <=> 5,6-Dihydrouracil. 5,6-Dihydrouracil + NADP+ <=> Uracil + NADPH + H+ (R00978, EC 1.3.1.2). Catalysed by dihydropyrimidine dehydrogenase (NADP+): 111405330.
(2) 5,6-Dihydrouracil <=> 3-Ureidopropionate. 5,6-Dihydrouracil + H2O <=> 3-Ureidopropionate (R02269, EC 3.5.2.2). Catalysed by dihydropyrimidinase: 111400777.
(3) 3-Ureidopropionate => beta-Alanine. 3-Ureidopropionate + H2O <=> beta-Alanine + CO2 + Ammonia (R00905, EC 3.5.1.6). Catalysed by beta-ureidopropionase: 111376782.
(4) New starting compound: Thymine <=> (R)-5,6-Dihydrothymine. (R)-5,6-Dihydrothymine + NADP+ <=> Thymine + NADPH + H+ (R01415, EC 1.3.1.2). Catalysed by dihydropyrimidine dehydrogenase (NADP+): 111405330.
(5) (R)-5,6-Dihydrothymine <=> (R)-3-Ureidoisobutyrate. (R)-5,6-Dihydrothymine + H2O <=> (R)-3-Ureidoisobutyrate (R03055, EC 3.5.2.2). Catalysed by dihydropyrimidinase: 111400777.
(6) (R)-3-Ureidoisobutyrate => (R)-3-Amino-2-methylpropanoate. (R)-3-Ureidoisobutyrate + H2O <=> (R)-3-Amino-2-methylpropanoate + CO2 + Ammonia (R04666, EC 3.5.1.6). Catalysed by beta-ureidopropionase: 111376782.

Pyrimidine deoxyribonucleotide biosynthesis, UDP => dTTP (module M00938, complete in this genome):
(1) UDP => dUDP. dUDP + Thioredoxin disulfide + H2O <=> Thioredoxin + UDP (R02018, EC 1.17.4.1). Catalysed by ribonucleoside-diphosphate reductase subunit M1: 111366817, 111377259, 111373014; ribonucleoside-diphosphate reductase subunit M2: 111373950, 111409269, 111369489.
(2) dUDP <=> dUTP. ATP + dUDP <=> ADP + dUTP (R02331, EC 2.7.4.6). Catalysed by nucleoside-diphosphate kinase: 111390479, 111367080, 111375472, 111375474, 111383031, 111409866, 111406779.
(3) dUTP => dUMP. dUTP + H2O <=> dUMP + Diphosphate (R02100, EC 3.6.1.23). Catalysed by dUTP diphosphatase: 111393888, 111409623, 111409624, 111389051, 111389052.
(4) dUMP => dTMP. dUMP + 5,10-Methylenetetrahydrofolate <=> Dihydrofolate + dTMP (R02101, EC 2.1.1.45). Catalysed by dihydrofolate reductase / thymidylate synthase: 111388204, 111410074, 111401309.
(5) dTMP => dTDP. ATP + dTMP <=> ADP + dTDP (R02094, EC 2.7.4.9). Catalysed by dTMP kinase: 111372847, 111369378.
(6) dTDP <=> dTTP. ATP + dTDP <=> ADP + dTTP (R02093, EC 2.7.4.6). Catalysed by nucleoside-diphosphate kinase: 111390479, 111367080, 111375472, 111375474, 111383031, 111409866, 111406779.

Pyrimidine ribonucleotide biosynthesis, UMP => UDP/UTP,CDP/CTP (module M00052, complete in this genome):
(1) UMP <=> UDP. ATP + UMP <=> ADP + UDP (R00158, EC 2.7.4.14, 2.7.4.22). Catalysed by uridylate kinase: 111387526, 111366619; UMP-CMP kinase: 111406062, 111409472, 111373244, 111411602, 111396993, 111378720.
(2) UDP <=> UTP. ATP + UDP <=> ADP + UTP (R00156, EC 2.7.4.6). Catalysed by nucleoside-diphosphate kinase: 111390479, 111367080, 111375472, 111375474, 111383031, 111409866, 111406779.
(3) UTP => CTP. ATP + UTP + Ammonia <=> ADP + Orthophosphate + CTP (R00571, EC 6.3.4.2). Catalysed by CTP synthase: 111374315, 111374092, 111374990, 111396831. Alternatively: ATP + UTP + L-Glutamine + H2O <=> ADP + Orthophosphate + CTP + L-Glutamate (R00573, EC 6.3.4.2). Catalysed by CTP synthase: 111374315, 111374092, 111374990, 111396831.
(4) CTP <=> CDP. ATP + CDP <=> ADP + CTP (R00570, EC 2.7.4.6). Catalysed by nucleoside-diphosphate kinase: 111390479, 111367080, 111375472, 111375474, 111383031, 111409866, 111406779.

Deoxyribonucleotide biosynthesis, ADP/GDP/CDP/UDP => dATP/dGTP/dCTP/dUTP (module M00053, complete in this genome):
(1) ADP => dADP. dADP + Thioredoxin disulfide + H2O <=> Thioredoxin + ADP (R02017, EC 1.17.4.1). Catalysed by ribonucleoside-diphosphate reductase subunit M1: 111366817, 111377259, 111373014; ribonucleoside-diphosphate reductase subunit M2: 111373950, 111409269, 111369489.
(2) dADP => dATP. ATP + dADP <=> ADP + dATP (R01137, EC 2.7.4.6). Catalysed by nucleoside-diphosphate kinase: 111390479, 111367080, 111375472, 111375474, 111383031, 111409866, 111406779.
(3) New starting compound: GDP => dGDP. dGDP + Thioredoxin disulfide + H2O <=> GDP + Thioredoxin (R02019, EC 1.17.4.1). Catalysed by ribonucleoside-diphosphate reductase subunit M1: 111366817, 111377259, 111373014; ribonucleoside-diphosphate reductase subunit M2: 111373950, 111409269, 111369489.
(4) dGDP => dGTP. ATP + dGDP <=> ADP + dGTP (R01857, EC 2.7.4.6). Catalysed by nucleoside-diphosphate kinase: 111390479, 111367080, 111375472, 111375474, 111383031, 111409866, 111406779.
(5) New starting compound: CDP => dCDP. dCDP + Thioredoxin disulfide + H2O <=> Thioredoxin + CDP (R02024, EC 1.17.4.1). Catalysed by ribonucleoside-diphosphate reductase subunit M1: 111366817, 111377259, 111373014; ribonucleoside-diphosphate reductase subunit M2: 111373950, 111409269, 111369489.
(6) dCDP <=> dCTP. ATP + dCDP <=> ADP + dCTP (R02326, EC 2.7.4.6). Catalysed by nucleoside-diphosphate kinase: 111390479, 111367080, 111375472, 111375474, 111383031, 111409866, 111406779.
(7) New starting compound: UDP => dUDP. Reaction R02018 (111366817, 111377259, 111373014, 111373950, 111409269, 111369489), as in step 1 of module M00938.
(8) dUDP <=> dUTP. Reaction R02331 (111390479, 111367080, 111375472, 111375474, 111383031, 111409866, 111406779), as in step 2 of module M00938.

Further reactions:
L-Glutamine => Carbamoyl phosphate. 2 ATP + L-Glutamine + HCO3- + H2O <=> 2 ADP + Orthophosphate + L-Glutamate + Carbamoyl phosphate (R00575, EC 6.3.5.5). Catalysed by carbamoyl-phosphate synthase large subunit: 111404287, 111398614; carbamoyl-phosphate synthase small subunit: 111401142, 111367787.
Carbamoyl phosphate => N-Carbamoyl-L-aspartate. Carbamoyl phosphate + L-Aspartate <=> Orthophosphate + N-Carbamoyl-L-aspartate (R01397, EC 2.1.3.2). Catalysed by aspartate carbamoyltransferase catalytic subunit: 111374208, 111376499.
(S)-Dihydroorotate <=> Orotate. (S)-Dihydroorotate + Quinone <=> Orotate + Hydroquinone (R01868, EC 1.3.5.2). Catalysed by dihydroorotate dehydrogenase: 111401968, 111396586.
Orotate + 5-Phospho-alpha-D-ribose 1-diphosphate <=> Orotidine 5'-phosphate. Orotidine 5'-phosphate + Diphosphate <=> Orotate + 5-Phospho-alpha-D-ribose 1-diphosphate (R01870, EC 2.4.2.10). Catalysed by uridine monophosphate synthetase: 111410244, 111386222, 111412902.
Orotidine 5'-phosphate => UMP. Orotidine 5'-phosphate <=> UMP + CO2 (R00965, EC 4.1.1.23). Catalysed by uridine monophosphate synthetase: 111410244, 111386222, 111412902.
Uracil => UMP. UMP + Diphosphate <=> Uracil + 5-Phospho-alpha-D-ribose 1-diphosphate (R00966, EC 2.4.2.9). Catalysed by uracil phosphoribosyltransferase: 111372846, 111365886.
UMP => Uridine. UMP + H2O <=> Uridine + Orthophosphate (R00963, EC 3.1.3.5). Catalysed by 5'/3'-nucleotidase: 111382997, 111369427, 111401561, 111367642, 111404362, 111367685, 111403092.
Uridine => UMP. ATP + Uridine <=> ADP + UMP (R00964, EC 2.7.1.48). Catalysed by uridine kinase: 111391238, 111398947, 111367042, 111378618, 111374477, 111400765.
Uracil <=> Pseudouridine 5'-phosphate. Uracil + D-Ribose 5-phosphate <=> Pseudouridine 5'-phosphate + H2O (R01055, EC 4.2.1.70). Catalysed by pseudouridylate synthase: 111369959.
Uridine => UMP. UTP + Uridine <=> UDP + UMP (R00967). Catalysed by uridine kinase: 111391238, 111398947, 111367042, 111378618, 111374477, 111400765.
Uridine => UMP. GTP + Uridine <=> GDP + UMP (R00968, EC 2.7.1.48). Catalysed by uridine kinase: 111391238, 111398947, 111367042, 111378618, 111374477, 111400765.
Uridine => UMP. ITP + Uridine <=> IDP + UMP (R00970). Catalysed by uridine kinase: 111391238, 111398947, 111367042, 111378618, 111374477, 111400765.
Uridine => Uracil. Uridine + H2O <=> Uracil + D-Ribose (R01080, EC 3.2.2.3). Catalysed by uridine nucleosidase: 111379651, 111366248, 111388437, 111393565.
Uridine => UMP. dGTP + Uridine <=> dGDP + UMP (R01880). Catalysed by uridine kinase: 111391238, 111398947, 111367042, 111378618, 111374477, 111400765.
Uridine => UMP. dTTP + Uridine <=> dTDP + UMP (R02097). Catalysed by uridine kinase: 111391238, 111398947, 111367042, 111378618, 111374477, 111400765.
Uridine => UMP. dCTP + Uridine <=> dCDP + UMP (R02327). Catalysed by uridine kinase: 111391238, 111398947, 111367042, 111378618, 111374477, 111400765.
Uridine => UMP. dUTP + Uridine <=> dUDP + UMP (R02332). Catalysed by uridine kinase: 111391238, 111398947, 111367042, 111378618, 111374477, 111400765.
UDP => UMP. UDP + H2O <=> UMP + Orthophosphate (R00155, EC 3.6.1.5). Catalysed by apyrase: 111403339, 111396196; apyrase: 111366769, 111366166, 111372549.
dUMP => dUDP. ATP + dUMP <=> ADP + dUDP (R02098, EC 2.7.4.9). Catalysed by dTMP kinase: 111372847, 111369378.
dUMP => Deoxyuridine. dUMP + H2O <=> Deoxyuridine + Orthophosphate (R02102, EC 3.1.3.5, 3.1.3.89). Catalysed by 5'/3'-nucleotidase: 111382997, 111369427, 111401561, 111367642, 111404362, 111367685, 111403092; 5'-deoxynucleotidase: 111398950.
Deoxyuridine => dUMP. ATP + Deoxyuridine <=> ADP + dUMP (R02099, EC 2.7.1.21). Catalysed by thymidine kinase: 111391536.
dTMP => Thymidine. dTMP + H2O <=> Thymidine + Orthophosphate (R01569, EC 3.1.3.5, 3.1.3.89). Catalysed by 5'/3'-nucleotidase: 111382997, 111369427, 111401561, 111367642, 111404362, 111367685, 111403092; 5'-deoxynucleotidase: 111398950.
Thymidine => dTMP. ATP + Thymidine <=> ADP + dTMP (R01567, EC 2.7.1.21). Catalysed by thymidine kinase: 111391536.
dTDP => dTMP. dTDP + H2O <=> dTMP + Orthophosphate (R02092, EC 3.6.1.5). Catalysed by apyrase: 111403339, 111396196; apyrase: 111366769, 111366166, 111372549.
dTTP => dTDP. dTTP + H2O <=> dTDP + Orthophosphate (R02095, EC 3.6.1.5). Catalysed by apyrase: 111403339, 111396196; apyrase: 111366769, 111366166, 111372549.
dTTP => dTMP. dTTP + H2O <=> dTMP + Diphosphate (R11323, EC 3.6.1.9). Catalysed by ectonucleotide pyrophosphatase/phosphodiesterase family member 1/3: 111399502.
UTP => UDP. UTP + H2O <=> UDP + Orthophosphate (R00159, EC 3.6.1.5). Catalysed by apyrase: 111403339, 111396196; apyrase: 111366769, 111366166, 111372549.
UTP => UMP. UTP + H2O <=> UMP + Diphosphate (R00662, EC 3.6.1.9). Catalysed by ectonucleotide pyrophosphatase/phosphodiesterase family member 1/3: 111399502.
CTP => CMP. CTP + H2O <=> CMP + Diphosphate (R00515, EC 3.6.1.9). Catalysed by ectonucleotide pyrophosphatase/phosphodiesterase family member 1/3: 111399502.
Cytidine => CMP. ATP + Cytidine <=> ADP + CMP (R00513, EC 2.7.1.48). Catalysed by uridine kinase: 111391238, 111398947, 111367042, 111378618, 111374477, 111400765.
CMP => Cytidine. CMP + H2O <=> Cytidine + Orthophosphate (R00511, EC 3.1.3.5, 3.1.3.91). Catalysed by 5'/3'-nucleotidase: 111382997, 111369427, 111401561, 111367642, 111404362, 111367685, 111403092; 7-methylguanosine nucleotidase: 111375166.
Cytidine => CMP. UTP + Cytidine <=> UDP + CMP (R00516). Catalysed by uridine kinase: 111391238, 111398947, 111367042, 111378618, 111374477, 111400765.
CMP <=> CDP. ATP + CMP <=> ADP + CDP (R00512, EC 2.7.4.14). Catalysed by UMP-CMP kinase: 111406062, 111409472, 111373244, 111411602, 111396993, 111378720.
CDP => CMP. CDP + H2O <=> CMP + Orthophosphate (R00514, EC 3.6.1.5). Catalysed by apyrase: 111403339, 111396196; apyrase: 111366769, 111366166, 111372549.
dCTP => dCMP. dCTP + H2O <=> dCMP + Diphosphate (R01668, EC 3.6.1.12). Catalysed by dCTP diphosphatase: 111390570, 111369236, 111396645, 111405925, 111408248, 111402690.
dCMP => dUMP. dCMP + H2O <=> dUMP + Ammonia (R01663, EC 3.5.4.12). Catalysed by dCMP deaminase: 111385020, 111402215.
dCMP => Deoxycytidine. dCMP + H2O <=> Deoxycytidine + Orthophosphate (R01664, EC 3.1.3.5, 3.1.3.89). Catalysed by 5'/3'-nucleotidase: 111382997, 111369427, 111401561, 111367642, 111404362, 111367685, 111403092; 5'-deoxynucleotidase: 111398950.
dCMP <=> dCDP. ATP + dCMP <=> ADP + dCDP (R01665, EC 2.7.4.14). Catalysed by UMP-CMP kinase: 111406062, 111409472, 111373244, 111411602, 111396993, 111378720.
2'-Deoxy-5-hydroxymethylcytidine-5'-diphosphate => 2'-Deoxy-5-hydroxymethylcytidine-5'-triphosphate. 2'-Deoxy-5-hydroxymethylcytidine-5'-diphosphate + ATP <=> 2'-Deoxy-5-hydroxymethylcytidine-5'-triphosphate + ADP (R00139, EC 2.7.4.6). Catalysed by nucleoside-diphosphate kinase: 111390479, 111367080, 111375472, 111375474, 111383031, 111409866, 111406779.
Deoxycytidine => Deoxyuridine. Deoxycytidine + H2O <=> Deoxyuridine + Ammonia (R02485, EC 3.5.4.5). Catalysed by cytidine deaminase: 111399504, 111374482.
Cytidine => CMP. GTP + Cytidine <=> GDP + CMP (R00517, EC 2.7.1.48). Catalysed by uridine kinase: 111391238, 111398947, 111367042, 111378618, 111374477, 111400765.
Cytidine => CMP. dATP + Cytidine <=> dADP + CMP (R01548). Catalysed by uridine kinase: 111391238, 111398947, 111367042, 111378618, 111374477, 111400765.
Cytidine => Uridine. Cytidine + H2O <=> Uridine + Ammonia (R01878, EC 3.5.4.5). Catalysed by cytidine deaminase: 111399504, 111374482.
Cytidine => CMP. dGTP + Cytidine <=> dGDP + CMP (R02091). Catalysed by uridine kinase: 111391238, 111398947, 111367042, 111378618, 111374477, 111400765.
Cytidine => CMP. dCTP + Cytidine <=> dCDP + CMP (R02371). Catalysed by uridine kinase: 111391238, 111398947, 111367042, 111378618, 111374477, 111400765.
Cytidine => CMP. dUTP + Cytidine <=> dUDP + CMP (R02372). Catalysed by uridine kinase: 111391238, 111398947, 111367042, 111378618, 111374477, 111400765.
CTP => CDP. CTP + H2O <=> CDP + Orthophosphate (R00569, EC 3.6.1.5). Catalysed by apyrase: 111403339, 111396196; apyrase: 111366769, 111366166, 111372549.
P1,P4-Bis(5'-uridyl) tetraphosphate => UTP. P1,P4-Bis(5'-uridyl) tetraphosphate + H2O <=> UTP + UMP (R00969, EC 3.6.1.17). Catalysed by bis(5'-nucleosidyl)-tetraphosphatase: 111395213, 111406138.
3'-UMP => Uridine. 3'-UMP + H2O <=> Uridine + Orthophosphate (R01877, EC 3.1.3.6). Catalysed by 5'/3'-nucleotidase: 111382997, 111369427, 111401561, 111367642, 111404362, 111367685, 111403092.
3'-CMP => Cytidine. 3'-CMP + H2O <=> Cytidine + Orthophosphate (R02370, EC 3.1.3.6). Catalysed by 5'/3'-nucleotidase: 111382997, 111369427, 111401561, 111367642, 111404362, 111367685, 111403092.

Modules complete in this genome:
Pyrimidine degradation, uracil => beta-alanine, thymine => 3-aminoisobutanoate (M00046)
Pyrimidine ribonucleotide biosynthesis, UMP => UDP/UTP,CDP/CTP (M00052)
Deoxyribonucleotide biosynthesis, ADP/GDP/CDP/UDP => dATP/dGTP/dCTP/dUTP (M00053)
Pyrimidine deoxyribonucleotide biosynthesis, UDP => dTTP (M00938)
